TGF-beta signaling pathway - Solenopsis invicta (red fire ant)
KEGG pathway soc04350
Organism: Solenopsis invicta (red fire ant) (Eukaryotes > Animals > Insects > Hymenoptera)
Derived from the reference map by orthology, which does not show that the pathway is active here.
Class: Environmental Information Processing > Signal transduction

[Interactions and regulation (reference wiring, genes placed by orthology)]
  105202003 [BMP4] activates tkv/sax.
  tkv/sax activates Mad by phosphorylation.
  tkv/sax binds wit and fra.
  105196778 [NBL1] inhibits gbb/105202003 [BMP4].
  gbb/105202003 [BMP4] activates wit.
  sog inhibits gbb/105202003 [BMP4].
  Mad activates Med.
  105201796 [BAMBI] inhibits tkv/sax.
  The complex of Med + Mad induces expression of emc.
  rl inhibits Mad and Smox.
  Smox activates Med.
  l(2)k09913/105199016 [TMEM53] inhibits Mad.
  MAN1 inhibits Mad and Smox.
  105201796 [BAMBI] inhibits babo.
  babo activates Smox by phosphorylation.
  Dad inhibits Smox and Mad.
  Dad binds Smurf.
  Smurf inhibits babo.
  Sara dissociates from Smox.
  The complex of Med + Smox activates the complex of Dp + 105194598 [E2F4_5] + 105199369 [RBL1].
  The complex of SkpA + Cul1 + Roc1a inhibits Smox.
  120357865 [SKI] binds the complex of HDAC1/105200387 [HDAC1_2] + Sin3A.
  The complex of 120357865 [SKI] + HDAC1/105200387 [HDAC1_2] + Sin3A inhibits Med.
  105204813 [TGIF1] inhibits Smox.
  105201796 [BAMBI] inhibits sax.
  sax activates Smox by phosphorylation.
  Rho1 activates 105196658 [ROCK1].
  mts/Pp2A-29B activates S6k/105193292 [RPS6KB] by dephosphorylation.

[Genes]
  sog (105195065): LOW QUALITY PROTEIN: dorsal-ventral patterning protein Sog [K04657]
  105196778: neuroblastoma suppressor of tumorigenicity 1 isoform X2 [K19558]
  105202003: protein decapentaplegic [K04662]
  gbb (105199160): protein 60A [K16621]
  105193545: thrombospondin type-1 domain-containing protein 4 [K23377]
  105195472: thrombospondin type-1 domain-containing protein 4 [K23377]
  105199133: fibrillin-2 isoform X1 [K06825]
  tkv (105194209): bone morphogenetic protein receptor type-1B isoform X2 [K13578; EC 2.7.11.30]
  sax (105193773): activin receptor type-1 [K04675; EC 2.7.11.30]
  wit (105205018): bone morphogenetic protein receptor type-2 [K04671; EC 2.7.11.30]
  fra (105196623): neogenin isoform X1 [K06766]
  babo (105193383): TGF-beta receptor type-1 isoform X1 [K04674; EC 2.7.11.30]
  put (105208255): activin receptor type-2A isoform X1 [K13596; EC 2.7.11.30]
  105201796: BMP and activin membrane-bound inhibitor homolog isoform X2 [K10162]
  Mad (105202416): protein mothers against dpp [K04676]
  Smox (105193574): mothers against decapentaplegic homolog 3 [K23605]
  Med (105196014): mothers against decapentaplegic homolog 4 isoform X1 [K04501]
  Dad (105194590): LOW QUALITY PROTEIN: mothers against decapentaplegic homolog 6 [K04677]
  Smurf (105196857): E3 ubiquitin-protein ligase SMURF2 isoform X1 [K04678; EC 2.3.2.26]
  Sara (105202431): zinc finger FYVE domain-containing protein 16 isoform X1 [K04679]
  Roc1a (105195164): RING-box protein 1A [K03868; EC 2.3.2.32]
  Cul1 (105194500): cullin-1 [K03347]
  SkpA (105195125): S-phase kinase-associated protein 1 [K03094]
  rl (105201951): mitogen-activated protein kinase 1 [K04371; EC 2.7.11.24]
  l(2)k09913 (105195040): uncharacterized protein LOC105195040 [K28359]
  105199016: transmembrane protein 53 [K28359]
  MAN1 (105200502): inner nuclear membrane protein Man1 isoform X1 [K19410]
  Rho1 (105199785): ras-like GTP-binding protein Rho1 isoform X2 [K04513]
  105196658: rho-associated protein kinase 1 isoform X1 [K04514; EC 2.7.11.39]
  Pp2A-29B (105200773): serine/threonine-protein phosphatase 2A 65 kDa regulatory subunit [K03456]
  mts (105201502): serine/threonine-protein phosphatase 2A catalytic subunit beta isoform [K04382; EC 3.1.3.16]
  105193292: ribosomal protein S6 kinase beta-1 isoform X1 [K04688; EC 2.7.11.1]
  S6k (105204724): ribosomal protein S6 kinase beta-1 isoform X1 [K04688; EC 2.7.11.1]
  emc (105199615): DNA-binding protein inhibitor ID-2 [K17696]
  105199369: retinoblastoma-like protein 1 isoform X1 [K04681]
  105194598: transcription factor E2F5 [K04682]
  Dp (105205523): transcription factor Dp-1 isoform X1 [K04683]
  105195182: histone lysine acetyltransferase CREBBP isoform X1 [K04498; EC 2.3.1.48]
  120357865: ski oncogene [K26503]
  Sin3A (105197766): paired amphipathic helix protein Sin3b isoform X1 [K11644]
  HDAC1 (105194879): histone deacetylase HDAC1 [K06067; EC 3.5.1.98]
  105200387: histone deacetylase HDAC1 isoform X1 [K06067; EC 3.5.1.98]
  105204813: homeobox protein caupolican isoform X1 [K19383]
